Selenocysteinyl-tRNA(Sec) biosynthesis in Fervidicola ferrireducens

Class: Aminoacyl-tRNA biosynthesis. Proteins placed by automatic annotation (unreviewed entries).

Sub-pathway: L-seryl-tRNA(Sec) from L-serine and tRNA(Sec)
Step 1 of 1: serine--tRNA ligase (EC 6.1.1.11). Genes: serS (AN618_16730, A0A140L6B0)
  tRNA(Ser) + L-serine + ATP = L-seryl-tRNA(Ser) + AMP + diphosphate + H(+) [RHEA:12292]
  tRNA(Sec) + L-serine + ATP = L-seryl-tRNA(Sec) + AMP + diphosphate + H(+) [RHEA:42580]

Sub-pathway: selenocysteinyl-tRNA(Sec) from L-seryl-tRNA(Sec) (bacterial route)
Step 1 of 1: L-seryl-tRNA(Sec) selenium transferase (EC 2.9.1.1). Genes: selA (AN618_20890, A0A140L340)
  L-seryl-tRNA(Sec) + selenophosphate + H(+) = L-selenocysteinyl-tRNA(Sec) + phosphate [RHEA:22728]
